MapMan bin: Protein biosynthesis > ribosome biogenesis > large ribosomal subunit (LSU) > LSU processome > 60S ribosomal subunit cytoplasmic maturation > maturation factor (GDP1)
Species: Glycine max
Database: MapMan bin assignment (MapMan store resource 533)
Identifier: 17.1.2.2.3.7
Parent bin: Protein biosynthesis > ribosome biogenesis > large ribosomal subunit (LSU) > LSU processome > 60S ribosomal subunit cytoplasmic maturation

Genes assigned to this bin (2):
- LOC100784654 (uncharacterized LOC100784654)
- LOC100783709 (G-patch domain-containing protein 1)
